Arginine and proline metabolism - Streptomyces lunaelactis
KEGG pathway slk00330
Organism: Streptomyces lunaelactis (Prokaryotes > Bacteria > Actinomycetota > Streptomyces)
The steps and any description are KEGG's general ones. This genome's genes are matched to them by orthology.
Class: Metabolism > Amino acid metabolism

## Proline metabolism (module M00972, complete in this genome)
Step 1: L-Ornithine <=> L-Glutamate 5-semialdehyde. L-Ornithine + 2-Oxoglutarate <=> L-Glutamate 5-semialdehyde + L-Glutamate (R00667, EC 2.6.1.13). Catalysed by ornithine--oxo-acid transaminase: rocD (SLUN_24550), SLUN_34200.
Step 2: L-Glutamate 5-semialdehyde <=> (S)-1-Pyrroline-5-carboxylate. L-Glutamate 5-semialdehyde <=> (S)-1-Pyrroline-5-carboxylate + H2O (R03314). Non-enzymatic.
Step 3: (S)-1-Pyrroline-5-carboxylate <=> L-Proline. L-Proline + NAD+ <=> (S)-1-Pyrroline-5-carboxylate + NADH + H+ (R01248, EC 1.5.1.2). Catalysed by pyrroline-5-carboxylate reductase: proC (SLUN_22680). Alternatively: L-Proline + NADP+ <=> (S)-1-Pyrroline-5-carboxylate + NADPH + H+ (R01251, EC 1.5.1.2). Catalysed by pyrroline-5-carboxylate reductase: proC.
Step 4: L-Proline => (S)-1-Pyrroline-5-carboxylate. L-Proline + Quinone <=> (S)-1-Pyrroline-5-carboxylate + Hydroquinone (R01253, EC 1.5.5.2). Catalysed by proline dehydrogenase: SLUN_27935.

## Proline biosynthesis, glutamate => proline (module M00015, complete in this genome)
Step 1: L-Glutamate => L-Glutamyl 5-phosphate. ATP + L-Glutamate <=> ADP + L-Glutamyl 5-phosphate (R00239, EC 2.7.2.11). Catalysed by glutamate 5-kinase: SLUN_13115.
Step 2: L-Glutamyl 5-phosphate => L-Glutamate 5-semialdehyde. L-Glutamate 5-semialdehyde + Orthophosphate + NADP+ <=> L-Glutamyl 5-phosphate + NADPH + H+ (R03313, EC 1.2.1.41). Catalysed by glutamate-5-semialdehyde dehydrogenase: SLUN_13105.
Step 3: L-Glutamate 5-semialdehyde <=> (S)-1-Pyrroline-5-carboxylate. L-Glutamate 5-semialdehyde <=> (S)-1-Pyrroline-5-carboxylate + H2O (R03314). Non-enzymatic.
Step 4: (S)-1-Pyrroline-5-carboxylate <=> L-Proline. Reaction R01251 (proC), as in step 3 of module M00972.

## Polyamine biosynthesis, arginine => ornithine => putrescine (module M00134, partly present)
Step 1: L-Arginine => L-Ornithine. L-Arginine + H2O <=> L-Ornithine + Urea (R00551, EC 3.5.3.1). Catalysed by arginase: SLUN_19215. Alternatively: L-Arginine + 2 H2O <=> L-Ornithine + CO2 + 2 Ammonia (R13308, EC 3.5.3.27). Catalysed by arginine dihydrolase: SLUN_11275.
Step 2: L-Ornithine => Putrescine. Reaction R00670. No gene is listed for this step.

## Further reactions
- S-Adenosylmethioninamine + Putrescine => Spermidine. S-Adenosylmethioninamine + Putrescine <=> 5'-Methylthioadenosine + Spermidine (R01920, EC 2.5.1.16). Catalysed by spermidine synthase: SLUN_21455.
- N4-Acetylaminobutanal => 4-Acetamidobutanoate. N4-Acetylaminobutanal + NAD+ + H2O <=> 4-Acetamidobutanoate + NADH + H+ (R05050, EC 1.2.1.3). Catalysed by aldehyde dehydrogenase (NAD+): SLUN_08020, SLUN_11530, SLUN_22325, SLUN_24905.
- gamma-Glutamyl-gamma-aminobutyraldehyde => 4-(L-gamma-Glutamylamino)butanoate. gamma-Glutamyl-gamma-aminobutyraldehyde + NAD+ + H2O <=> 4-(L-gamma-Glutamylamino)butanoate + NADH + H+ (R07417, EC 1.2.1.99). Catalysed by 4-(gamma-glutamylamino)butanal dehydrogenase: SLUN_12305, SLUN_38540.
- gamma-Glutamyl-gamma-aminobutyraldehyde => 4-(L-gamma-Glutamylamino)butanoate. gamma-Glutamyl-gamma-aminobutyraldehyde + NADP+ + H2O <=> 4-(L-gamma-Glutamylamino)butanoate + NADPH + H+ (R07418, EC 1.2.1.99). Catalysed by 4-(gamma-glutamylamino)butanal dehydrogenase: SLUN_12305, SLUN_38540.
- L-Glutamate 5-semialdehyde => L-Glutamate. L-Glutamate 5-semialdehyde + NADP+ + H2O <=> L-Glutamate + NADPH + H+ (R13148, EC 1.2.1.88). Catalysed by 1-pyrroline-5-carboxylate dehydrogenase: pruA (SLUN_27940).
- N(omega)-Hydroxyarginine => Nitric oxide. 2 N(omega)-Hydroxyarginine + Reduced flavodoxin + 2 Oxygen <=> 2 L-Citrulline + 2 Nitric oxide + Oxidized flavodoxin + 2 H2O (R11713, EC 1.14.14.47). Catalysed by nitric-oxide synthase, bacterial: SLUN_05265.
- 4-Guanidinobutanamide => 4-Guanidinobutanoate. 4-Guanidinobutanamide + H2O <=> 4-Guanidinobutanoate + Ammonia (R03180, EC 3.5.1.4). Catalysed by amidase: SLUN_04515, SLUN_13365, SLUN_32370.
- L-Arginine => N(omega)-Hydroxyarginine. 2 L-Arginine + 2 Reduced flavodoxin + 2 Oxygen <=> 2 N(omega)-Hydroxyarginine + 2 Oxidized flavodoxin + 2 H2O (R11712, EC 1.14.14.47). Catalysed by nitric-oxide synthase, bacterial: SLUN_05265.
- Agmatine => N-Carbamoylputrescine. Agmatine + H2O <=> N-Carbamoylputrescine + Ammonia (R01416, EC 3.5.3.12). Catalysed by agmatine deiminase: SLUN_28005, SLUN_31320.
- 4-Aminobutyraldehyde => 4-Aminobutanoate. 4-Aminobutyraldehyde + NADP+ + H2O <=> 4-Aminobutanoate + NADPH + H+ (R01986, EC 1.2.1.3). Catalysed by aldehyde dehydrogenase (NAD+): SLUN_08020, SLUN_11530, SLUN_22325, SLUN_24905.
- 4-Aminobutyraldehyde => 4-Aminobutanoate. 4-Aminobutyraldehyde + NAD+ + H2O <=> 4-Aminobutanoate + NADH + H+ (R02549, EC 1.2.1.3). Catalysed by aldehyde dehydrogenase (NAD+): SLUN_08020, SLUN_11530, SLUN_22325, SLUN_24905.
- Putrescine => N-Acetylputrescine. Acetyl-CoA + Putrescine <=> CoA + N-Acetylputrescine (R01154, EC 2.3.1.57). Catalysed by diamine N-acetyltransferase: SLUN_02530.
- Creatinine => N-Methylhydantoin. Creatinine + H2O <=> N-Methylhydantoin + Ammonia (R02922, EC 3.5.4.21). Catalysed by cytosine/creatinine deaminase: SLUN_23685; cytosine/creatinine deaminase: SLUN_23160.
- L-Glutamate 5-semialdehyde => L-Glutamate. L-Glutamate 5-semialdehyde + NAD+ + H2O <=> L-Glutamate + NADH + H+ (R00245, EC 1.2.1.88). Catalysed by 1-pyrroline-5-carboxylate dehydrogenase: pruA.
- (S)-1-Pyrroline-5-carboxylate => L-Glutamate. (S)-1-Pyrroline-5-carboxylate + NAD+ + 2 H2O <=> L-Glutamate + NADH + H+ (R00707, EC 1.2.1.88). Catalysed by 1-pyrroline-5-carboxylate dehydrogenase: pruA.
- L-1-Pyrroline-3-hydroxy-5-carboxylate => Hydroxyproline. Hydroxyproline + NAD+ <=> L-1-Pyrroline-3-hydroxy-5-carboxylate + NADH + H+ (R03291, EC 1.5.1.2). Catalysed by pyrroline-5-carboxylate reductase: proC.
- L-1-Pyrroline-3-hydroxy-5-carboxylate => Hydroxyproline. Hydroxyproline + NADP+ <=> L-1-Pyrroline-3-hydroxy-5-carboxylate + NADPH + H+ (R03293, EC 1.5.1.2). Catalysed by pyrroline-5-carboxylate reductase: proC.
- L-4-Hydroxyglutamate semialdehyde => L-erythro-4-Hydroxyglutamate. L-erythro-4-Hydroxyglutamate + NADH + H+ <=> L-4-Hydroxyglutamate semialdehyde + NAD+ + H2O (R05051, EC 1.2.1.88). Catalysed by 1-pyrroline-5-carboxylate dehydrogenase: pruA.
- L-erythro-4-Hydroxyglutamate => (4R)-4-Hydroxy-2-oxoglutarate. L-erythro-4-Hydroxyglutamate + 2-Oxoglutarate <=> (4R)-4-Hydroxy-2-oxoglutarate + L-Glutamate (R05052, EC 2.6.1.1). Catalysed by aspartate aminotransferase: SLUN_23745.
- L-1-Pyrroline-3-hydroxy-5-carboxylate => L-erythro-4-Hydroxyglutamate. L-1-Pyrroline-3-hydroxy-5-carboxylate + NAD+ + 2 H2O <=> L-erythro-4-Hydroxyglutamate + NADH + H+ (R04444, EC 1.2.1.88). Catalysed by 1-pyrroline-5-carboxylate dehydrogenase: pruA.
- L-1-Pyrroline-3-hydroxy-5-carboxylate => L-erythro-4-Hydroxyglutamate. L-1-Pyrroline-3-hydroxy-5-carboxylate + NADP+ + 2 H2O <=> L-erythro-4-Hydroxyglutamate + NADPH + H+ (R04445, EC 1.2.1.88). Catalysed by 1-pyrroline-5-carboxylate dehydrogenase: pruA.
- L-Proline <=> D-Proline (R01255, EC 5.1.1.4). Catalysed by proline racemase: SLUN_30385.
- Peptide => L-Proline. Peptide + H2O <=> L-Proline + Peptide (R00135, EC 3.4.11.5). Catalysed by proline iminopeptidase: SLUN_03160, pip (SLUN_34980).

## Other genes on the map
- speB (SLUN_14175): agmatinase [K25365; EC 3.5.3.7, 3.5.3.10]
- SLUN_29655: flavin-binding oxidoreductase [K29126; EC 1.4.3.11]

## Modules complete in this genome
- Proline biosynthesis, glutamate => proline (M00015)
- Proline degradation, proline => glutamate (M00970)
- Proline metabolism (M00972)
